# Solute transport > channels > AMT family > ammonium transporter (AMT2/3)

Organism: Lonicera japonica
Source: MapMan bin assignment (PLAZA 5.0)

Genes assigned to this bin (9):
Lj2A1162T38, Lj2A487T67, Lj2A591T40, Lj2A70T38, Lj2A70T39, Lj4A226T90, Lj7A489T31, Lj7A718T62, Lj8A620G37

Identifier: 24.3.4.2
Parent bin: Solute transport > channels > AMT family
